L-isoleucine degradation II in Roseitalea porphyridii
Subsystem of Roseitalea-porphyridii (paromita98/RECONSTRUCTION-OF-GENOME-SCALE-METABOLIC-MODEL), a genome-scale metabolic model of Roseitalea porphyridii. It holds 21 reactions and 3 genes.

- NAD + Ethanol <=> H+ + NADH + Acetaldehyde in the cytosol. Ethanol:NAD+ oxidoreductase (EC 1.1.1.1), encoded by NZ_CP036532_1_1157772_1158878.
- NAD + Glycerol <=> H+ + NADH + D-Glyceraldehyde in the cytosol. Glycerol:NAD+ oxidoreductase (EC 1.1.1.1), encoded by NZ_CP036532_1_1157772_1158878.
- 2-Oxoglutarate + L-Leucine <=> L-Glutamate + 4MOP in the cytosol. L-Leucine:2-oxoglutarate aminotransferase (EC 2.6.1.42), encoded by NZ_CP036532_1_2808975_2808109.
- 2-Oxoglutarate + L-Valine <=> L-Glutamate + 3-Methyl-2-oxobutanoate in the cytosol. L-Valine:2-oxoglutarate aminotransferase (EC 2.6.1.42), encoded by NZ_CP036532_1_2808975_2808109.
- 2-Oxoglutarate + L-Isoleucine <=> L-Glutamate + 3MOP in the cytosol. L-Isoleucine:2-oxoglutarate aminotransferase (EC 2.6.1.42), encoded by NZ_CP036532_1_2808975_2808109.
- H+ + 3MOP => CO2 + 2-Methylbutanal in the cytosol. (3S)-3-Methyl-2-oxopentanoate carboxy-lyase (EC 4.1.1.72), no gene assigned.
- NAD + Retinol <=> H+ + NADH + Retinal in the cytosol. Retinol:NAD+ oxidoreductase (EC 1.1.1.105), encoded by NZ_CP036532_1_1157772_1158878 or NZ_CP036532_1_3197642_3196818.
- H+ + NADH + Propanal <=> NAD + Optal in the cytosol. Propane-1,3-diol:NAD+ 1-oxidoreductase (EC 1.1.1.1), encoded by NZ_CP036532_1_1157772_1158878.
- NAD + 2-phenylethanol <=> H+ + NADH + alpha-Tolualdehyde in the cytosol. Phenylethylalcohol:NAD+ oxidoreductase (EC 1.1.1.1), encoded by NZ_CP036532_1_1157772_1158878.
- NAD + Tyrosol <=> H+ + NADH + 4-Hydroxyphenylacetaldehyde in the cytosol. 4-Hydroxyphenylethanol:NAD+ oxidoreductase (EC 1.1.1.1), encoded by NZ_CP036532_1_1157772_1158878.
- NAD + 5beta-Cholestane-3alpha,7alpha,26-triol <=> H+ + NADH + 3alpha,7alpha-Dihydroxy-5beta-cholestan-26-al in the cytosol. rxn03282 (EC 1.1.1.1), encoded by NZ_CP036532_1_1157772_1158878.
- NAD + 3,4-Dihydroxyphenylethyleneglycol <=> H+ + NADH + 3,4-Dihydroxymandelaldehyde in the cytosol. 3,4-Dihydroxyphenylethyleneglycol:NAD+ oxidoreductase (EC 1.1.1.1), encoded by NZ_CP036532_1_1157772_1158878.
- NAD + Isoamyl alcohol <=> H+ + NADH + 3-Methylbutanal in the cytosol. 3-Methylbutanol:NAD(P) oxidoreductase (EC 1.1.1.1), encoded by NZ_CP036532_1_1157772_1158878.
- NAD + 1-Naphthalenemethanol <=> H+ + NADH + 1-Naphthaldehyde in the cytosol. 1-hydroxymethylnaphthalene:NAD+ oxidoreductase (EC 1.1.1.1), encoded by NZ_CP036532_1_1157772_1158878.
- NAD + (2-Naphthyl)methanol <=> H+ + NADH + 2-Naphthaldehyde in the cytosol. (2-naphthyl)methanol:NAD+ oxidoreductase (EC 1.1.1.1), encoded by NZ_CP036532_1_1157772_1158878.
- H+ + NADH + Chloral hydrate => H2O + NAD + Trichloroethanol in the cytosol. Trichloroethanol:NAD+ oxidoreductase (EC 1.1.1.1), encoded by NZ_CP036532_1_1157772_1158878.
- H+ + NADH + Aldophosphamide <=> NAD + Alcophosphamide in the cytosol. alcophosphamide:NAD+ oxidoreductase (EC 1.1.1.1), encoded by NZ_CP036532_1_1157772_1158878.
- NAD + 2-Phenyl-1,3-propanediol monocarbamate <=> H+ + NADH + 3-Carbamoyl-2-phenylpropionaldehyde in the cytosol. 2-phenyl-1,3-propanediol monocarbamate:NAD+ oxidoreductase (EC 1.1.1.1), encoded by NZ_CP036532_1_1157772_1158878.
- NAD + 4-Hydroxy-5-phenyltetrahydro-1,3-oxazin-2-one <=> H+ + NADH + 5-Phenyl-1,3-oxazinane-2,4-dione in the cytosol. 4-hydroxy-5-phenyltetrahydro-1,3-oxazin-2-one:NAD+ oxidoreductase (EC 1.1.1.1), encoded by NZ_CP036532_1_1157772_1158878.
- NAD + trans-3-Chloro-2-propene-1-ol <=> H+ + NADH + 3-Chloroallyl aldehyde in the cytosol. trans-3-Chloro-2-propene-1-ol:NAD+ oxidoreductase (EC 1.1.1.1), encoded by NZ_CP036532_1_1157772_1158878.
- NAD + cis-3-Chloro-2-propene-1-ol <=> H+ + NADH + cis-3-Chloroallyl aldehyde in the cytosol. cis-3-Chloro-2-propene-1-ol:NAD+ oxidoreductase (EC 1.1.1.1), encoded by NZ_CP036532_1_1157772_1158878.